Carbohydrate-active enzymes of one genome, by CAZy family (locus or protein name [GenBank protein]).
Glycoside Hydrolases (GH) in 53 proteins; GlycosylTransferases (GT) in 55 proteins; Carbohydrate Esterases (CE) in 3 proteins; Carbohydrate-Binding Modules (CBM) in 10 proteins

GH1 (5): D1628_22060 [QAV51940.1]; D1628_21585 [QAV51853.1]; D1628_06930 [QAV49024.1]; D1628_15480 [QAV50585.1]; D1628_15570 [QAV50603.1]
GH1+GT4 (1): D1628_05015 [QAV48678.1]
GH2 (1): D1628_04230 [QAV48525.1]
GH3 (2): D1628_07235 [QAV49081.1]; D1628_05825 (BglX) [QAV48823.1]
GH8 (1): D1628_00780 [QAV47897.1]
GH13 (3): D1628_11365 [QAV49841.1]; D1628_17575 [QAV50976.1]; D1628_08585 (TreY) [QAV49327.1]
GH15 (2): D1628_09430 [QAV49485.1]; D1628_05780 [QAV48815.1]
GH19 (1): D1628_13550 [QAV50244.1]
GH20 (2): D1628_02310 [QAV48175.1]; D1628_05810 [QAV48820.1]
GH23 (6): D1628_02925 [QAV48281.1]; D1628_14535 (MltF) [QAV50422.1]; D1628_23095 [QAV52180.1]; D1628_07800 [QAV49187.1]; D1628_07420 (EmtA) [QAV49114.1]; D1628_15800 (MltC) [QAV50646.1]
GH23+CBM50+CBM50 (1): D1628_03870 [QAV48456.1]
GH24 (3): D1628_04105 [QAV48501.1]; D1628_10095 [QAV49611.1]; D1628_19250 [QAV51445.1]
GH28 (1): D1628_01755 [QAV51264.1]
GH31 (1): D1628_16010 [QAV50686.1]
GH32 (1): D1628_22100 [QAV51993.1]
GH33 (1): D1628_03450 [QAV48381.1]
GH37 (2): D1628_07490 (TreA) [QAV49128.1]; D1628_15905 (TreF) [QAV50666.1]
GH42 (1): D1628_20450 [QAV51649.1]
GH43 (1): D1628_03370 [QAV48366.1]
GH53 (1): D1628_20445 [QAV51648.1]
GH73 (1): D1628_07100 (FlgJ) [QAV49057.1]
GH77 (2): D1628_17600 [QAV50981.1]; D1628_21035 [QAV51751.1]
GH102 (1): D1628_15350 [QAV50565.1]
GH103 (1): D1628_15080 [QAV50513.1]
GH105 (1): D1628_07205 [QAV49076.1]
GH186 (2): D1628_06945 [QAV51304.1]; D1628_13010 [QAV50141.1]
GHnc (2): D1628_24105 [QAV52414.1]; D1628_07180 (YceG) [QAV49072.1]
GT1 (1): D1628_20835 [QAV51715.1]
GT2 (13): D1628_12470 [QAV50042.1]; D1628_00810 [QAV47903.1]; D1628_11445 [QAV49855.1]; D1628_12465 [QAV50041.1]; D1628_12385 [QAV50025.1]; D1628_00760 (BcsA) [QAV47893.1]; D1628_12390 [QAV50026.1]; D1628_06950 (MdoH) [QAV49027.1]; D1628_22615 [QAV52086.1]; D1628_06885 [QAV49016.1]; D1628_06515 [QAV48953.1]; D1628_18705 [QAV51187.1]; D1628_18685 [QAV51183.1]
GT4 (5): D1628_12445 (WcaL) [QAV50037.1]; D1628_18695 [QAV51185.1]; D1628_18640 [QAV51175.1]; D1628_12460 [QAV50040.1]; D1628_15715 [QAV51391.1]
GT4+GT4 (1): D1628_12395 [QAV50027.1]
GT5 (1): D1628_17685 (GlgA) [QAV50997.1]
GT8 (2): D1628_12160 [QAV49984.1]; D1628_18680 [QAV51182.1]
GT9 (6): D1628_18690 (RfaQ) [QAV51184.1]; D1628_07365 [QAV49106.1]; D1628_00590 [QAV47862.1]; D1628_07355 [QAV49104.1]; D1628_18665 (RfaF) [QAV51179.1]; D1628_18670 (RfaC) [QAV51180.1]
GT17 (1): D1628_11420 [QAV49852.1]
GT19 (1): D1628_03740 [QAV48435.1]
GT20 (2): D1628_21935 [QAV51917.1]; D1628_11230 [QAV49817.1]
GT26 (1): D1628_00940 [QAV47926.1]
GT28 (1): D1628_03270 (MurG) [QAV48346.1]
GT30 (1): D1628_18700 [QAV51186.1]
GT35 (3): D1628_17680 [QAV50996.1]; D1628_21040 [QAV51752.1]; D1628_17605 [QAV50982.1]
GT51 (4): D1628_03590 [QAV48407.1]; D1628_14430 [QAV50401.1]; D1628_17515 [QAV50964.1]; D1628_01950 [QAV48109.1]
GT56 (1): D1628_00930 [QAV47924.1]
GT81 (1): D1628_11580 [QAV49879.1]
GT83 (1): D1628_22600 [QAV52083.1]
GT84+GH189+GH94 (1): D1628_16360 [QAV50749.1]
GT101 (1): D1628_09245 [QAV49454.1]
GT119 (2): D1628_05160 (RodA) [QAV51289.1]; D1628_03265 (FtsW) [QAV48345.1]
GT120 (1): D1628_00935 [QAV47925.1]
GT121 (1): D1628_15710 [QAV50629.1]
GT122 (1): D1628_12475 [QAV50043.1]
GTnc (1): D1628_09455 [QAV49490.1]
CE4 (1): D1628_03915 (PuuE) [QAV48463.1]
CE9 (1): D1628_05305 [QAV48725.1]
CE11 (1): D1628_03300 [QAV48352.1]
CBM48+GH13 (4): D1628_17695 (GlgX) [QAV50999.1]; D1628_08590 (TreZ) [QAV49328.1]; D1628_08580 (GlgX) [QAV49326.1]; D1628_17700 (GlgB) [QAV51000.1]
CBM50 (4): D1628_11635 [QAV49889.1]; D1628_13740 [QAV50278.1]; D1628_04420 (LysM) [QAV48561.1]; D1628_11035 (MepM) [QAV49779.1]
CBM50+CBM50 (1): D1628_16780 (AmiB) [QAV50829.1]

Name of this entry: Pantoea agglomerans CFSAN047153.